Pathway: Fatty acid biosynthesis - Halobacteriovorax marinus
KEGG pathway bmx00061
Organism: Halobacteriovorax marinus (Prokaryotes > Bacteria > Bdellovibrionota > Halobacteriovorax)
Genes are placed on KEGG's reference pathway by orthology. The organism may not use every step.
Class: Metabolism > Lipid metabolism

Fatty acid biosynthesis, elongation (module M00083, complete in this genome):
1) Acetyl-[acyl-carrier protein] + Malonyl-[acyl-carrier protein] => Acetoacetyl-[acp]. Acetyl-[acyl-carrier protein] + Malonyl-[acyl-carrier protein] <=> Acetoacetyl-[acp] + CO2 + Acyl-carrier protein (R04355, EC 2.3.1.179). Catalysed by 3-oxoacyl-[acyl-carrier-protein] synthase II: BMS_1444, fabF (BMS_2794).
2) Acetoacetyl-[acp] <=> (3R)-3-Hydroxybutanoyl-[acyl-carrier protein]. (3R)-3-Hydroxybutanoyl-[acyl-carrier protein] + NADP+ <=> Acetoacetyl-[acp] + NADPH + H+ (R04533, EC 1.1.1.100). Catalysed by 3-oxoacyl-[acyl-carrier protein] reductase: BMS_0467, fabG (BMS_1431), fabG (BMS_2792).
3) (3R)-3-Hydroxybutanoyl-[acyl-carrier protein] <=> But-2-enoyl-[acyl-carrier protein]. (3R)-3-Hydroxybutanoyl-[acyl-carrier protein] <=> But-2-enoyl-[acyl-carrier protein] + H2O (R04428, EC 4.2.1.59). Catalysed by 3-hydroxyacyl-[acyl-carrier-protein] dehydratase: fabZ (BMS_0580), fabZ (BMS_1432).
4) But-2-enoyl-[acyl-carrier protein] <=> Butyryl-[acp]. Butyryl-[acp] + NAD+ <=> But-2-enoyl-[acyl-carrier protein] + NADH + H+ (R04429, EC 1.3.1.9). Catalysed by enoyl-[acyl-carrier protein] reductase I: BMS_1433, fabI (BMS_2055); enoyl-[acyl-carrier protein] reductase II: BMS_1717. Alternatively: Butyryl-[acp] + NADP+ <=> But-2-enoyl-[acyl-carrier protein] + NADPH + H+ (R04430, EC 1.3.1.10). Catalysed by enoyl-[acyl-carrier protein] reductase I: BMS_1433, fabI.
5) Butyryl-[acp] + Malonyl-[acyl-carrier protein] => 3-Oxohexanoyl-[acp]. Butyryl-[acp] + Malonyl-[acyl-carrier protein] <=> 3-Oxohexanoyl-[acp] + CO2 + Acyl-carrier protein (R04952, EC 2.3.1.179). Catalysed by 3-oxoacyl-[acyl-carrier-protein] synthase II: BMS_1444, fabF.
6) 3-Oxohexanoyl-[acp] <=> (3R)-3-Hydroxyhexanoyl-[acyl-carrier protein]. (3R)-3-Hydroxyhexanoyl-[acyl-carrier protein] + NADP+ <=> 3-Oxohexanoyl-[acp] + NADPH + H+ (R04953, EC 1.1.1.100). Catalysed by 3-oxoacyl-[acyl-carrier protein] reductase: BMS_0467, fabG.
7) (3R)-3-Hydroxyhexanoyl-[acyl-carrier protein] <=> trans-Hex-2-enoyl-[acp]. (3R)-3-Hydroxyhexanoyl-[acyl-carrier protein] <=> trans-Hex-2-enoyl-[acp] + H2O (R04954, EC 4.2.1.59). Catalysed by 3-hydroxyacyl-[acyl-carrier-protein] dehydratase: fabZ.
8) trans-Hex-2-enoyl-[acp] <=> Hexanoyl-[acp]. Hexanoyl-[acp] + NAD+ <=> trans-Hex-2-enoyl-[acp] + NADH + H+ (R04955, EC 1.3.1.9). Catalysed by enoyl-[acyl-carrier protein] reductase I: BMS_1433, fabI; enoyl-[acyl-carrier protein] reductase II: BMS_1717. Alternatively: Hexanoyl-[acp] + NADP+ <=> trans-Hex-2-enoyl-[acp] + NADPH + H+ (R04956, EC 1.3.1.10). Catalysed by enoyl-[acyl-carrier protein] reductase I: BMS_1433, fabI.
9) Hexanoyl-[acp] + Malonyl-[acyl-carrier protein] => 3-Oxooctanoyl-[acp]. Hexanoyl-[acp] + Malonyl-[acyl-carrier protein] <=> 3-Oxooctanoyl-[acp] + CO2 + Acyl-carrier protein (R04957, EC 2.3.1.179). Catalysed by 3-oxoacyl-[acyl-carrier-protein] synthase II: BMS_1444, fabF.
10) 3-Oxooctanoyl-[acp] <=> (3R)-3-Hydroxyoctanoyl-[acyl-carrier protein]. (3R)-3-Hydroxyoctanoyl-[acyl-carrier protein] + NADP+ <=> 3-Oxooctanoyl-[acp] + NADPH + H+ (R04536, EC 1.1.1.100). Catalysed by 3-oxoacyl-[acyl-carrier protein] reductase: BMS_0467, fabG.
11) (3R)-3-Hydroxyoctanoyl-[acyl-carrier protein] <=> trans-Oct-2-enoyl-[acp]. (3R)-3-Hydroxyoctanoyl-[acyl-carrier protein] <=> trans-Oct-2-enoyl-[acp] + H2O (R04537, EC 4.2.1.59). Catalysed by 3-hydroxyacyl-[acyl-carrier-protein] dehydratase: fabZ.
12) trans-Oct-2-enoyl-[acp] <=> Octanoyl-[acp]. Octanoyl-[acp] + NAD+ <=> trans-Oct-2-enoyl-[acp] + NADH + H+ (R04958, EC 1.3.1.9). Catalysed by enoyl-[acyl-carrier protein] reductase I: BMS_1433, fabI; enoyl-[acyl-carrier protein] reductase II: BMS_1717. Alternatively: Octanoyl-[acp] + NADP+ <=> trans-Oct-2-enoyl-[acp] + NADPH + H+ (R04959, EC 1.3.1.10). Catalysed by enoyl-[acyl-carrier protein] reductase I: BMS_1433, fabI.
13) Octanoyl-[acp] + Malonyl-[acyl-carrier protein] => 3-Oxodecanoyl-[acp]. Octanoyl-[acp] + Malonyl-[acyl-carrier protein] <=> 3-Oxodecanoyl-[acp] + CO2 + Acyl-carrier protein (R04960, EC 2.3.1.179). Catalysed by 3-oxoacyl-[acyl-carrier-protein] synthase II: BMS_1444, fabF.
14) 3-Oxodecanoyl-[acp] <=> (3R)-3-Hydroxydecanoyl-[acyl-carrier protein]. (3R)-3-Hydroxydecanoyl-[acyl-carrier protein] + NADP+ <=> 3-Oxodecanoyl-[acp] + NADPH (R04534, EC 1.1.1.100). Catalysed by 3-oxoacyl-[acyl-carrier protein] reductase: BMS_0467, fabG.
15) (3R)-3-Hydroxydecanoyl-[acyl-carrier protein] <=> trans-Dec-2-enoyl-[acp]. (3R)-3-Hydroxydecanoyl-[acyl-carrier protein] <=> trans-Dec-2-enoyl-[acp] + H2O (R04535, EC 4.2.1.59). Catalysed by 3-hydroxyacyl-[acyl-carrier-protein] dehydratase: fabZ.
16) trans-Dec-2-enoyl-[acp] <=> Decanoyl-[acp]. Decanoyl-[acp] + NAD+ <=> trans-Dec-2-enoyl-[acp] + NADH + H+ (R04961, EC 1.3.1.9). Catalysed by enoyl-[acyl-carrier protein] reductase I: BMS_1433, fabI; enoyl-[acyl-carrier protein] reductase II: BMS_1717. Alternatively: Decanoyl-[acp] + NADP+ <=> trans-Dec-2-enoyl-[acp] + NADPH + H+ (R04962, EC 1.3.1.10). Catalysed by enoyl-[acyl-carrier protein] reductase I: BMS_1433, fabI.
17) Decanoyl-[acp] + Malonyl-[acyl-carrier protein] => 3-Oxododecanoyl-[acp]. Decanoyl-[acp] + Malonyl-[acyl-carrier protein] <=> 3-Oxododecanoyl-[acp] + CO2 + Acyl-carrier protein (R04963, EC 2.3.1.179). Catalysed by 3-oxoacyl-[acyl-carrier-protein] synthase II: BMS_1444, fabF.
18) 3-Oxododecanoyl-[acp] <=> (3R)-3-Hydroxydodecanoyl-[acyl-carrier protein]. (3R)-3-Hydroxydodecanoyl-[acyl-carrier protein] + NADP+ <=> 3-Oxododecanoyl-[acp] + NADPH + H+ (R04964, EC 1.1.1.100). Catalysed by 3-oxoacyl-[acyl-carrier protein] reductase: BMS_0467, fabG.
19) (3R)-3-Hydroxydodecanoyl-[acyl-carrier protein] <=> trans-Dodec-2-enoyl-[acp]. (3R)-3-Hydroxydodecanoyl-[acyl-carrier protein] <=> trans-Dodec-2-enoyl-[acp] + H2O (R04965, EC 4.2.1.59). Catalysed by 3-hydroxyacyl-[acyl-carrier-protein] dehydratase: fabZ.
20) trans-Dodec-2-enoyl-[acp] <=> Dodecanoyl-[acyl-carrier protein]. Dodecanoyl-[acyl-carrier protein] + NAD+ <=> trans-Dodec-2-enoyl-[acp] + NADH + H+ (R04724, EC 1.3.1.9). Catalysed by enoyl-[acyl-carrier protein] reductase I: BMS_1433, fabI; enoyl-[acyl-carrier protein] reductase II: BMS_1717. Alternatively: Dodecanoyl-[acyl-carrier protein] + NADP+ <=> trans-Dodec-2-enoyl-[acp] + NADPH + H+ (R04725, EC 1.3.1.10). Catalysed by enoyl-[acyl-carrier protein] reductase I: BMS_1433, fabI.
21) Dodecanoyl-[acyl-carrier protein] + Malonyl-[acyl-carrier protein] => 3-Oxotetradecanoyl-[acp]. Dodecanoyl-[acyl-carrier protein] + Malonyl-[acyl-carrier protein] <=> 3-Oxotetradecanoyl-[acp] + CO2 + Acyl-carrier protein (R04726, EC 2.3.1.179). Catalysed by 3-oxoacyl-[acyl-carrier-protein] synthase II: BMS_1444, fabF.
22) 3-Oxotetradecanoyl-[acp] <=> (3R)-3-Hydroxytetradecanoyl-[acyl-carrier protein]. (3R)-3-Hydroxytetradecanoyl-[acyl-carrier protein] + NADP+ <=> 3-Oxotetradecanoyl-[acp] + NADPH + H+ (R04566, EC 1.1.1.100). Catalysed by 3-oxoacyl-[acyl-carrier protein] reductase: BMS_0467, fabG.
23) (3R)-3-Hydroxytetradecanoyl-[acyl-carrier protein] <=> trans-Tetradec-2-enoyl-[acp]. (3R)-3-Hydroxytetradecanoyl-[acyl-carrier protein] <=> trans-Tetradec-2-enoyl-[acp] + H2O (R04568, EC 4.2.1.59). Catalysed by 3-hydroxyacyl-[acyl-carrier-protein] dehydratase: fabZ.
24) trans-Tetradec-2-enoyl-[acp] <=> Tetradecanoyl-[acp]. Tetradecanoyl-[acp] + NAD+ <=> trans-Tetradec-2-enoyl-[acp] + NADH + H+ (R04966, EC 1.3.1.9). Catalysed by enoyl-[acyl-carrier protein] reductase I: BMS_1433, fabI; enoyl-[acyl-carrier protein] reductase II: BMS_1717. Alternatively: Tetradecanoyl-[acp] + NADP+ <=> trans-Tetradec-2-enoyl-[acp] + NADPH + H+ (R04967, EC 1.3.1.10). Catalysed by enoyl-[acyl-carrier protein] reductase I: BMS_1433, fabI.
25) Tetradecanoyl-[acp] + Malonyl-[acyl-carrier protein] => 3-Oxohexadecanoyl-[acp]. Tetradecanoyl-[acp] + Malonyl-[acyl-carrier protein] <=> 3-Oxohexadecanoyl-[acp] + CO2 + Acyl-carrier protein (R04968, EC 2.3.1.179). Catalysed by 3-oxoacyl-[acyl-carrier-protein] synthase II: BMS_1444, fabF.
26) 3-Oxohexadecanoyl-[acp] <=> (3R)-3-Hydroxypalmitoyl-[acyl-carrier protein]. (3R)-3-Hydroxypalmitoyl-[acyl-carrier protein] + NADP+ <=> 3-Oxohexadecanoyl-[acp] + NADPH + H+ (R04543, EC 1.1.1.100). Catalysed by 3-oxoacyl-[acyl-carrier protein] reductase: BMS_0467, fabG.
27) (3R)-3-Hydroxypalmitoyl-[acyl-carrier protein] <=> trans-Hexadec-2-enoyl-[acp]. (3R)-3-Hydroxypalmitoyl-[acyl-carrier protein] <=> trans-Hexadec-2-enoyl-[acp] + H2O (R04544, EC 4.2.1.59). Catalysed by 3-hydroxyacyl-[acyl-carrier-protein] dehydratase: fabZ.
28) trans-Hexadec-2-enoyl-[acp] <=> Hexadecanoyl-[acp]. Hexadecanoyl-[acp] + NAD+ <=> trans-Hexadec-2-enoyl-[acp] + NADH + H+ (R04969, EC 1.3.1.9). Catalysed by enoyl-[acyl-carrier protein] reductase I: BMS_1433, fabI; enoyl-[acyl-carrier protein] reductase II: BMS_1717. Alternatively: Hexadecanoyl-[acp] + NADP+ <=> trans-Hexadec-2-enoyl-[acp] + NADPH + H+ (R04970, EC 1.3.1.10). Catalysed by enoyl-[acyl-carrier protein] reductase I: BMS_1433, fabI.

Fatty acid biosynthesis, initiation (module M00082, complete in this genome):
1) Acetyl-CoA <=> Malonyl-CoA. ATP + Acetyl-CoA + HCO3- <=> ADP + Orthophosphate + Malonyl-CoA (R00742, EC 6.4.1.2). Catalysed by acetyl-CoA carboxylase, biotin carboxylase subunit: accC (BMS_0136), BMS_3269; acetyl-CoA carboxylase carboxyl transferase subunit alpha: accA (BMS_0489); acetyl-CoA carboxylase carboxyl transferase subunit beta: BMS_1884; acetyl-CoA carboxylase biotin carboxyl carrier protein: accB (BMS_0135).
2) Malonyl-CoA => Malonyl-[acyl-carrier protein]. Malonyl-CoA + Acyl-carrier protein <=> CoA + Malonyl-[acyl-carrier protein] (R01626, EC 2.3.1.39). Catalysed by [acyl-carrier-protein] S-malonyltransferase: fabD (BMS_2791).
3) From the substrate of step 1: Acetyl-CoA => Acetyl-[acyl-carrier protein]. Reaction R01624. No gene is listed for this step.
4) Acetyl-[acyl-carrier protein] + Malonyl-[acyl-carrier protein] => Acetoacetyl-[acp]. Reaction R04355 (BMS_1444, fabF), as in step 1 of module M00083.
  Alternative to steps 3-4: Acetyl-CoA + Malonyl-[acyl-carrier protein] => Acetoacetyl-[acp]. Acetyl-CoA + Malonyl-[acyl-carrier protein] <=> Acetoacetyl-[acp] + CoA + CO2 (R10707, EC 2.3.1.180). Catalysed by 3-oxoacyl-[acyl-carrier-protein] synthase III: fabH (BMS_1327), fabH (BMS_2790).

Further reactions:
  Hexadecanoic acid => Palmitoyl-CoA. ATP + Hexadecanoic acid + CoA <=> AMP + Palmitoyl-CoA + Diphosphate (R01280, EC 6.2.1.3). Catalysed by long-chain-fatty-acid---CoA ligase: BMS_0149, fadD (BMS_2863).
  Acyl-[acyl-carrier protein] + Malonyl-[acyl-carrier protein] => 3-Oxoacyl-[acyl-carrier protein]. Acyl-[acyl-carrier protein] + Malonyl-[acyl-carrier protein] <=> 3-Oxoacyl-[acyl-carrier protein] + CO2 + Acyl-carrier protein (R02768, EC 2.3.1.179). Catalysed by 3-oxoacyl-[acyl-carrier-protein] synthase II: BMS_1444, fabF.
  3-Oxoacyl-[acyl-carrier protein] <=> (3R)-3-Hydroxyacyl-[acyl-carrier protein]. (3R)-3-Hydroxyacyl-[acyl-carrier protein] + NADP+ <=> 3-Oxoacyl-[acyl-carrier protein] + NADPH + H+ (R02767, EC 1.1.1.100). Catalysed by 3-oxoacyl-[acyl-carrier protein] reductase: BMS_0467, fabG.
  (3R)-3-Hydroxyacyl-[acyl-carrier protein] <=> trans-2,3-Dehydroacyl-[acyl-carrier protein]. (3R)-3-Hydroxyacyl-[acyl-carrier protein] <=> trans-2,3-Dehydroacyl-[acyl-carrier protein] + H2O (R10208, EC 4.2.1.59). Catalysed by 3-hydroxyacyl-[acyl-carrier-protein] dehydratase: fabZ.
  trans-2,3-Dehydroacyl-[acyl-carrier protein] <=> Acyl-[acyl-carrier protein]. Acyl-[acyl-carrier protein] + NAD+ <=> trans-2,3-Dehydroacyl-[acyl-carrier protein] + NADH + H+ (R01403, EC 1.3.1.9). Catalysed by enoyl-[acyl-carrier protein] reductase I: BMS_1433, fabI; enoyl-[acyl-carrier protein] reductase II: BMS_1717.
  trans-2,3-Dehydroacyl-[acyl-carrier protein] <=> Acyl-[acyl-carrier protein]. Acyl-[acyl-carrier protein] + NADP+ <=> trans-2,3-Dehydroacyl-[acyl-carrier protein] + NADPH + H+ (R01404, EC 1.3.1.10). Catalysed by enoyl-[acyl-carrier protein] reductase I: BMS_1433, fabI.
  Hexadecanoyl-[acp] + Malonyl-[acyl-carrier protein] => 3-Oxostearoyl-[acp]. Hexadecanoyl-[acp] + Malonyl-[acyl-carrier protein] <=> 3-Oxostearoyl-[acp] + Acyl-carrier protein + CO2 (R07762, EC 2.3.1.179). Catalysed by 3-oxoacyl-[acyl-carrier-protein] synthase II: BMS_1444, fabF.
  3-Oxostearoyl-[acp] <=> (3R)-3-Hydroxyoctadecanoyl-[acyl-carrier protein]. 3-Oxostearoyl-[acp] + NADPH + H+ <=> (3R)-3-Hydroxyoctadecanoyl-[acyl-carrier protein] + NADP+ (R07763, EC 1.1.1.100). Catalysed by 3-oxoacyl-[acyl-carrier protein] reductase: BMS_0467, fabG.
  (3R)-3-Hydroxyoctadecanoyl-[acyl-carrier protein] <=> (2E)-Octadecenoyl-[acp]. (3R)-3-Hydroxyoctadecanoyl-[acyl-carrier protein] <=> (2E)-Octadecenoyl-[acp] + H2O (R07764, EC 2.3.1.-, 4.2.1.-). Catalysed by 3-hydroxyacyl-[acyl-carrier-protein] dehydratase: fabZ.
  (2E)-Octadecenoyl-[acp] <=> Octadecanoyl-[acyl-carrier protein]. (2E)-Octadecenoyl-[acp] + NADH + H+ <=> Octadecanoyl-[acyl-carrier protein] + NAD+ (R07765, EC 1.3.1.9). Catalysed by enoyl-[acyl-carrier protein] reductase I: BMS_1433, fabI; enoyl-[acyl-carrier protein] reductase II: BMS_1717.
  Long-chain fatty acid => Long-chain acyl-CoA. ATP + Long-chain fatty acid + CoA <=> AMP + Diphosphate + Long-chain acyl-CoA (R00390, EC 6.2.1.3). Catalysed by long-chain-fatty-acid---CoA ligase: BMS_0149, fadD.

Compounds on the reference map, across all species:
Acetyl-CoA; Malonyl-CoA; Palmitoyl-CoA; Acyl-[acyl-carrier protein]; Acyl-carrier protein; Hexadecanoic acid; Malonate; Long-chain fatty acid; 3-Oxoacyl-[acyl-carrier protein]; trans-2,3-Dehydroacyl-[acyl-carrier protein]; (9Z)-Octadecenoic acid; Oleoyl-[acyl-carrier protein]; Malonyl-[acyl-carrier protein]; (3R)-3-Hydroxyacyl-[acyl-carrier protein]; Octadecanoic acid; Decanoic acid; Dodecanoic acid; Long-chain acyl-CoA; Acetyl-[acyl-carrier protein]; Octadecanoyl-[acyl-carrier protein]; cis-Dec-3-enoyl-[acp]; But-2-enoyl-[acyl-carrier protein]; (3R)-3-Hydroxybutanoyl-[acyl-carrier protein]; (3R)-3-Hydroxydecanoyl-[acyl-carrier protein]; (3R)-3-Hydroxyoctanoyl-[acyl-carrier protein]; (3R)-3-Hydroxypalmitoyl-[acyl-carrier protein]; (3R)-3-Hydroxytetradecanoyl-[acyl-carrier protein]; Dodecanoyl-[acyl-carrier protein]; Acetoacetyl-[acp]; Butyryl-[acp]; 3-Oxohexanoyl-[acp]; (3R)-3-Hydroxyhexanoyl-[acyl-carrier protein]; trans-Hex-2-enoyl-[acp]; Hexanoyl-[acp]; 3-Oxooctanoyl-[acp]; trans-Oct-2-enoyl-[acp]; Octanoyl-[acp]; 3-Oxodecanoyl-[acp]; trans-Dec-2-enoyl-[acp]; Decanoyl-[acp]; 3-Oxododecanoyl-[acp]; (3R)-3-Hydroxydodecanoyl-[acyl-carrier protein]; trans-Dodec-2-enoyl-[acp]; 3-Oxotetradecanoyl-[acp]; trans-Tetradec-2-enoyl-[acp]; Tetradecanoyl-[acp]; 3-Oxohexadecanoyl-[acp]; trans-Hexadec-2-enoyl-[acp]; Hexadecanoyl-[acp]; Octanoic acid; Tetradecanoic acid; (9Z)-Hexadecenoic acid; 3-Oxostearoyl-[acp]; (3R)-3-Hydroxyoctadecanoyl-[acyl-carrier protein]; (2E)-Octadecenoyl-[acp]; Hexadecenoyl-[acyl-carrier protein]; Long-chain acyl-[acyl-carrier protein]; n-7 Unsaturated acyl-[acyl-carrier protein]

Modules complete in this genome:
  beta-Oxidation, acyl-CoA synthesis (M00086)
  Fatty acid biosynthesis, initiation (M00082)
  Fatty acid biosynthesis, elongation (M00083)

Related pathways:
  Citrate cycle (TCA cycle); Fatty acid degradation; beta-Alanine metabolism; Glycerolipid metabolism; Glycerophospholipid metabolism; Pyruvate metabolism; Lipoic acid metabolism
